Glycolysis in Ligilactobacillus hayakitensis DSM 18933 = JCM 14209

Class: Carbohydrate degradation. Proteins placed by automatic annotation (unreviewed entries).

Sub-pathway: D-glyceraldehyde 3-phosphate and glycerone phosphate from D-glucose
Step 2 of 4: glucose-6-phosphate isomerase (EC 5.3.1.9). Genes: pgi (FC40_GL000096, A0A0R1WNR5)
  alpha-D-glucose 6-phosphate = beta-D-fructose 6-phosphate [RHEA:11816]
Step 3 of 4: 6-phosphofructokinase (EC 2.7.1.11). Genes: pfkA (FC40_GL000716, A0A0R1WME9)
  beta-D-fructose 6-phosphate + ATP = beta-D-fructose 1,6-bisphosphate + ADP + H(+) [RHEA:16109]

Sub-pathway: D-glyceraldehyde 3-phosphate from glycerone phosphate
Step 1 of 1: triose-phosphate isomerase (EC 5.3.1.1). Genes: tpiA (FC40_GL001035, A0A0R1WTA5)
  D-glyceraldehyde 3-phosphate = dihydroxyacetone phosphate [RHEA:18585]

Sub-pathway: pyruvate from D-glyceraldehyde 3-phosphate
Step 2 of 5: phosphoglycerate kinase (EC 2.7.2.3). Genes: pgk (FC40_GL001034, A0A0R1WKD5)
  (2R)-3-phosphoglycerate + ATP = (2R)-3-phospho-glyceroyl phosphate + ADP [RHEA:14801]
Step 3 of 5: phosphoglycerate mutase (2,3-diphosphoglycerate-dependent) (EC 5.4.2.11); phosphoglycerate mutase (2,3-diphosphoglycerate-independent) (EC 5.4.2.12). Genes: gpmA (FC40_GL000968, A0A0R1WK85), gpmA (FC40_GL001289, A0A0R1WQ53)
  (2R)-2-phosphoglycerate = (2R)-3-phosphoglycerate [RHEA:15901]
Step 4 of 5: phosphopyruvate hydratase (EC 4.2.1.11). Genes: eno (FC40_GL001036, A0A0R1WQA2)
  (2R)-2-phosphoglycerate = phosphoenolpyruvate + H2O [RHEA:10164]
Step 5 of 5: pyruvate kinase (EC 2.7.1.40). Genes: FC40_GL000717 (A0A0R1WM30)
  pyruvate + ATP = phosphoenolpyruvate + ADP + H(+) [RHEA:18157]
